Glycolysis/gluconeogenesis in Anaerofustis stercorihominis DSM 17244
Subsystem of AGORA2 Anaerofustis stercorihominis DSM 17244, a genome-scale metabolic model of Anaerofustis stercorihominis DSM 17244, version 2.01. It holds 23 reactions and 26 genes.

1. 6-phospho-beta-glucosidase, EC 3.2.1.86
   H2O + Salicin 6-phosphate -> 2-(Hydroxymethyl)phenol + D-Glucose 6-phosphate  (cytosol)
   MetaNetX MNXR68225

2. Glucose-6-Phosphate Isomerase, EC 5.3.1.9
   D-Glucose 6-phosphate <-> D-Fructose 6-phosphate  (cytosol)
   MetaNetX MNXR102535

3. Phosphofructokinase, EC 2.7.1.11
   ATP + D-Fructose 6-phosphate -> ADP + D-Fructose 1,6-bisphosphate + H+  (cytosol)
   Genes: 445971.6.1881_22.peg
   MetaNetX MNXR102507

4. Fructose-Bisphosphate Aldolase, EC 4.1.2.13
   D-Fructose 1,6-bisphosphate <-> Dihydroxyacetone phosphate + Glyceraldehyde 3-phosphate  (cytosol)
   Genes: 445971.6.413_5.peg or 445971.6.961_5.peg
   Rhea 14732; KEGG R01068; MetaNetX MNXR99459

5. Triose-Phosphate Isomerase, EC 5.3.1.1
   Dihydroxyacetone phosphate <-> Glyceraldehyde 3-phosphate  (cytosol)
   Genes: 445971.6.518_45.peg
   KEGG R01015; MetaNetX MNXR104918

6. Glyceraldehyde-3-Phosphate Dehydrogenase, EC 1.2.1.12, 1.2.1.59
   Glyceraldehyde 3-phosphate + NAD+ + phosphate <-> 3-Phospho-D-glyceroyl phosphate + H+ + NADH  (cytosol)
   Rhea 10303; KEGG R01061; MetaNetX MNXR100040

7. Acylphosphatase, EC 3.6.1.7
   3-Phospho-D-glyceroyl phosphate + H2O -> 3-Phospho-D-glycerate + H+ + phosphate  (cytosol)
   Genes: 6666666.58838.peg.1772
   KEGG R01515; MetaNetX MNXR95410

8. Phosphoglycerate Kinase, EC 2.7.2.3
   3-Phospho-D-glycerate + ATP <-> 3-Phospho-D-glyceroyl phosphate + ADP  (cytosol)
   Genes: 445971.6.519_30.peg
   Rhea 14804; KEGG R01512; MetaNetX MNXR102538

9. Phosphoglycerate Mutase, EC 5.4.2.1, 5.4.2.11, 5.4.2.12
   D-Glycerate 2-phosphate <-> 3-Phospho-D-glycerate  (cytosol)
   Genes: 445971.6.517_34.peg
   Rhea 15904; KEGG R01518; MetaNetX MNXR102547

10. Fructose-Bisphosphatase, EC 3.1.3.11
   D-Fructose 1,6-bisphosphate + H2O -> D-Fructose 6-phosphate + phosphate  (cytosol)
   Genes: 445971.6.1850_9.peg
   MetaNetX MNXR99465

11. Phosphoglucomutase, EC 5.4.2.2, 5.4.2.5, 5.4.2.8
   D-Glucose 1-phosphate <-> D-Glucose 6-phosphate  (cytosol)
   KEGG R08639; MetaNetX MNXR102548

12. alcohol dehydrogenase (ethanol), EC 1.1.1.1, 1.1.1.71
   Ethanol + NAD+ <-> Acetaldehyde + H+ + NADH  (cytosol)
   Genes: 6666666.58838.peg.2067 or 6666666.58838.peg.569 or 6666666.58838.peg.2053 or 6666666.58838.peg.561 or 6666666.58838.peg.1981
   Rhea 25293; KEGG R00754; MetaNetX MNXR95725

13. Aldehyde Dehydrogenase (Acetaldehyde, NAD), EC 1.2.1.3, 1.2.1.5
   Acetaldehyde + H2O + NAD+ -> Acetate + 2 H+ + NADH  (cytosol)
   Genes: 6666666.58838.peg.2210
   Rhea 25297; KEGG R00710; MetaNetX MNXR95749

14. Enolase, EC 4.2.1.11
   D-Glycerate 2-phosphate <-> H2O + Phosphoenolpyruvate  (cytosol)
   Genes: 445971.6.511_3.peg
   Rhea 10167; KEGG R00658; MetaNetX MNXR97932

15. Pyruvate Kinase, EC 2.7.1.40
   ADP + H+ + Phosphoenolpyruvate -> ATP + Pyruvate  (cytosol)
   Genes: 445971.6.1882_36.peg
   Rhea 18160; KEGG R00200; MetaNetX MNXR103371

16. Pyruvate,phosphate dikinase., EC 2.7.9.1
   ATP + phosphate + Pyruvate -> AMP + H+ + Phosphoenolpyruvate + Diphosphate  (cytosol)
   Genes: 6666666.58838.peg.429 or 6666666.58838.peg.428
   MetaNetX MNXR4389

17. fructose-1-phosphate kinase, EC 2.7.1.56
   ATP + D-Fructose 1-phosphate -> ADP + D-Fructose 1,6-bisphosphate + H+  (cytosol)
   Genes: 6666666.58838.peg.1524
   MetaNetX MNXR2301

18. Hexokinase (D-Glucose:ATP), EC 2.7.1.1, 2.7.1.2
   ATP + D-glucose -> ADP + D-Glucose 6-phosphate + H+  (cytosol)
   Rhea 17828; KEGG R00299; MetaNetX MNXR100612

19. pyruvate dehydrogenase (dihydrolipoamide) reversible, EC 2.3.1.12
   S-Acetyldihydrolipoamide + CoA <-> Acetyl-CoA + dihydrolipoamide  (cytosol)
   Genes: 6666666.58838.peg.389 or 6666666.58838.peg.1077
   MetaNetX MNXR55828

20. pyruvate dehydrogenase (dihydrolipoamide dehydrogenase), EC 1.8.1.4
   dihydrolipoamide + NAD+ -> H+ + lipoamide + NADH  (cytosol)
   Genes: 6666666.58838.peg.390 or 6666666.58838.peg.1782 or 6666666.58838.peg.1076
   MetaNetX MNXR55548

21. Phosphofructokinase, EC 2.7.1.11
   ATP + D-Tagatose 6-phosphate -> ADP + H+ + D-Tagatose 1,6-biphosphate  (cytosol)
   Genes: 6666666.58838.peg.1893 or (6666666.58838.peg.1524)
   MetaNetX MNXR4173

22. phosphoglucomutase, EC 5.4.2.2
   beta D-Glucose 1-phosphate <-> beta-D-glucose 6-phosphate  (cytosol)
   Genes: 6666666.58838.peg.635
   MetaNetX MNXR6562

23. D-Glyceraldehyde:NAD+ Oxidoreductase Ec:1.2.1.3
   D-Glyceraldehyde + H2O + NAD+ <-> D-glycerate + 2 H+ + NADH  (cytosol)
   Genes: 6666666.58838.peg.2210
   MetaNetX MNXR2740

Genes: 6666666.58838.peg.1772, 6666666.58838.peg.2067, 6666666.58838.peg.569, 6666666.58838.peg.2053, 6666666.58838.peg.561, 6666666.58838.peg.1981, 6666666.58838.peg.2210, 445971.6.511_3.peg, 445971.6.413_5.peg, 445971.6.961_5.peg, 445971.6.1850_9.peg, 6666666.58838.peg.1524, 6666666.58838.peg.389, 6666666.58838.peg.1077, 6666666.58838.peg.390, 6666666.58838.peg.1782, 6666666.58838.peg.1076, 445971.6.1881_22.peg, 6666666.58838.peg.1893, 445971.6.519_30.peg, 445971.6.517_34.peg, 6666666.58838.peg.635, 6666666.58838.peg.429, 6666666.58838.peg.428, 445971.6.1882_36.peg, 445971.6.518_45.peg